Histidine biosynthesis in Dissulfurispira thermophila T55J

Genome GCF_014701235.1 (Other_Bacteria); 10 of 11 orthologous groups present.

- PrsA, Phosphoribosylpyrophosphate synthetase (COG0462; EC 2.7.6.1): JTV28_RS06605 (WP_203471579.1, 313 aa)
- HisG, ATP phosphoribosyltransferase (COG0040; EC 2.4.2.17): JTV28_RS02850 (WP_203473117.1, 293 aa)
- HisI1, Phosphoribosyl-AMP cyclohydrolase (COG0139; EC 3.5.4.19): JTV28_RS10210 (WP_203472241.1, 107 aa)
- HisA, Phosphoribosylformimino-5-aminoimidazole carboxamide ribonucleotide (ProFAR) isomerase (COG0106; EC 5.3.1.16): JTV28_RS00275 (WP_203472644.1, 240 aa)
- HisF, Imidazole glycerol-phosphate, synthase subunit (COG0107; EC 4.3.2.10): JTV28_RS00265 (WP_203472642.1, 287 aa)
- HisH, Imidazole glycerol-phosphate synthase, glutamine amidotransferase subunit (COG0118; EC 4.3.2.10): JTV28_RS10965 (WP_203472376.1, 206 aa)
- HisB2, Imidazole glycerol-phosphate dehydratase (COG0131; EC 4.2.1.19): JTV28_RS03710 (WP_203473268.1, 195 aa)
- HisB1/GmhB, Histidinol phosphatase, HAD superfamily (COG0241; EC 3.1.3.15): JTV28_RS09755 (WP_203472158.1, 511 aa)
- HIS2, Histidinol phosphatase, PHP family (COG1387; EC 3.1.3.15): JTV28_RS11375 (WP_203472454.1, 217 aa), JTV28_RS11675 (WP_203472506.1, 572 aa)
- HisD, Histidinol dehydrogenase (COG0141; EC 1.1.1.23): JTV28_RS00530 (WP_203472692.1, 425 aa)
Not found in this genome: HisI2 (COG0140)
